MapMan bin: Cytoskeleton organisation > microfilament network > myosin microfilament-based motor protein activities
Species: Avicennia marina
Database: MapMan bin assignment (PLAZA 5.0)
Identifier: 20.2.4
Parent bin: Cytoskeleton organisation > microfilament network
Child terms with annotated genes: Cytoskeleton organisation > microfilament network > myosin microfilament-based motor protein activities > class XI myosin (9); Cytoskeleton organisation > microfilament network > myosin microfilament-based motor protein activities > class VIII myosin (4); Cytoskeleton organisation > microfilament network > myosin microfilament-based motor protein activities > myosin receptor (MyoB) (7); Cytoskeleton organisation > microfilament network > myosin microfilament-based motor protein activities > myosin adaptor protein (MadA) (4); Cytoskeleton organisation > microfilament network > myosin microfilament-based motor protein activities > myosin adaptor protein (MadB) (4)

Cytoskeleton organisation > microfilament network > myosin microfilament-based motor protein activities > class XI myosin (9):
MSTRG.11634, MSTRG.26452, MSTRG.9012, MSTRG.17531, MSTRG.21935, MSTRG.10529, MSTRG.12509, MSTRG.21451, MSTRG.18368

Cytoskeleton organisation > microfilament network > myosin microfilament-based motor protein activities > class VIII myosin (4):
MSTRG.14381, MSTRG.8090, MSTRG.2068, MSTRG.429

Cytoskeleton organisation > microfilament network > myosin microfilament-based motor protein activities > myosin receptor (MyoB) (7):
- MSTRG.9654
- MSTRG.13607
- MSTRG.2148
- MSTRG.11432
- MSTRG.15673
- MSTRG.16967
- MSTRG.21504

Cytoskeleton organisation > microfilament network > myosin microfilament-based motor protein activities > myosin adaptor protein (MadA) (4):
MSTRG.17933, MSTRG.18233, MSTRG.18926, MSTRG.21269

Cytoskeleton organisation > microfilament network > myosin microfilament-based motor protein activities > myosin adaptor protein (MadB) (4):
MSTRG.13125, MSTRG.26022, MSTRG.26325, MSTRG.6076
